Heme O biosynthesis in Paenibacillus tyrphae

Class: Porphyrin-containing compound metabolism. Proteins placed by automatic annotation (unreviewed entries).

Sub-pathway: heme O from protoheme
Step 1 of 1: heme o synthase (EC 2.5.1.141). Genes: ctaB (ET33_37660, A0A081P5B7), ctaB (ET33_33015, A0A081P7J0)
  heme b + (2E,6E)-farnesyl diphosphate + H2O = Fe(II)-heme o + diphosphate [RHEA:28070]
